A KEGG organism pathway
Organism: Allomicrovenator marinus (Prokaryotes > Bacteria > Deltaproteobacteria > Allomicrovenator)
Projected from a reference pathway through KEGG orthologs, so not all of it need apply to this organism.

## Reaction sequence 1 (genes listed for only part of it)
1. L-Leucine <=> 4-Methyl-2-oxopentanoate. L-Leucine + 2-Oxoglutarate <=> 4-Methyl-2-oxopentanoate + L-Glutamate (R01090, EC 2.6.1.42). Catalysed by branched-chain amino acid aminotransferase: FRD01_01860, FRD01_08185.
2. 4-Methyl-2-oxopentanoate + Enzyme N6-(lipoyl)lysine => [Dihydrolipoyllysine-residue (2-methylpropanoyl)transferase] S-(3-methylbutanoyl)dihydrolipoyllysine. 4-Methyl-2-oxopentanoate + Thiamin diphosphate <=> 3-Methyl-1-hydroxybutyl-ThPP + CO2 (R07601, EC 1.2.4.4). Catalysed by 2-oxoisovalerate dehydrogenase E1 component: FRD01_06365. Then: 3-Methyl-1-hydroxybutyl-ThPP + Enzyme N6-(lipoyl)lysine <=> [Dihydrolipoyllysine-residue (2-methylpropanoyl)transferase] S-(3-methylbutanoyl)dihydrolipoyllysine + Thiamin diphosphate (R07602, EC 1.2.4.4). Catalysed by 2-oxoisovalerate dehydrogenase E1 component: FRD01_06365.
3. [Dihydrolipoyllysine-residue (2-methylpropanoyl)transferase] S-(3-methylbutanoyl)dihydrolipoyllysine => 3-Methylbutanoyl-CoA + Enzyme N6-(dihydrolipoyl)lysine. Reaction R04097. No gene is listed for this step.
4. Enzyme N6-(dihydrolipoyl)lysine => Enzyme N6-(lipoyl)lysine. Enzyme N6-(dihydrolipoyl)lysine + NAD+ <=> Enzyme N6-(lipoyl)lysine + NADH + H+ (R07618, EC 1.8.1.4). Catalysed by dihydrolipoyl dehydrogenase: lpdA (FRD01_11435), lpdA (FRD01_11810), FRD01_17225.
5. From the product of step 3: 3-Methylbutanoyl-CoA => 3-Methylcrotonyl-CoA. 3-Methylbutanoyl-CoA + FAD <=> 3-Methylcrotonyl-CoA + FADH2 (R04095, EC 1.3.8.4, 1.3.8.7). Catalysed by acyl-CoA dehydrogenase: FRD01_12240, FRD01_21605; isovaleryl-CoA dehydrogenase: FRD01_23465.
6. 3-Methylcrotonyl-CoA => 3-Methylglutaconyl-CoA. Reaction R04138. No gene is listed for this step.
7. 3-Methylglutaconyl-CoA <=> (S)-3-Hydroxy-3-methylglutaryl-CoA. Reaction R02085. No gene is listed for this step.
8. (S)-3-Hydroxy-3-methylglutaryl-CoA => Acetoacetate. (S)-3-Hydroxy-3-methylglutaryl-CoA <=> Acetyl-CoA + Acetoacetate (R01360, EC 4.1.3.4). Catalysed by hydroxymethylglutaryl-CoA lyase: FRD01_17000.

## Reaction sequence 2
1. Propanoyl-CoA => (S)-Methylmalonyl-CoA. ATP + Propanoyl-CoA + HCO3- <=> ADP + Orthophosphate + (S)-Methylmalonyl-CoA (R01859, EC 6.4.1.3). Catalysed by propionyl-CoA carboxylase beta subunit: FRD01_04270, FRD01_04350.
2. (S)-Methylmalonyl-CoA <=> (R)-Methylmalonyl-CoA. (R)-Methylmalonyl-CoA <=> (S)-Methylmalonyl-CoA (R02765, EC 5.1.99.1). Catalysed by methylmalonyl-CoA/ethylmalonyl-CoA epimerase: mce (FRD01_21405).
3. (R)-Methylmalonyl-CoA <=> Succinyl-CoA (R00833, EC 5.4.99.2). Catalysed by methylmalonyl-CoA mutase: scpA (FRD01_07660).

## Further reactions
  L-Leucine <=> 4-Methyl-2-oxopentanoate. L-Leucine + H2O + NAD+ <=> 4-Methyl-2-oxopentanoate + Ammonia + NADH + H+ (R01088, EC 1.4.1.9). Catalysed by leucine dehydrogenase: FRD01_07760.
  3-Methyl-2-oxobutanoic acid + Thiamin diphosphate => 2-Methyl-1-hydroxypropyl-ThPP. 3-Methyl-2-oxobutanoic acid + Thiamin diphosphate <=> 2-Methyl-1-hydroxypropyl-ThPP + CO2 (R07599, EC 1.2.4.4). Catalysed by 2-oxoisovalerate dehydrogenase E1 component: FRD01_06365.
  2-Methyl-1-hydroxypropyl-ThPP + Enzyme N6-(lipoyl)lysine <=> [Dihydrolipoyllysine-residue (2-methylpropanoyl)transferase] S-(2-methylpropanoyl)dihydrolipoyllysine + Thiamin diphosphate (R07600, EC 1.2.4.4). Catalysed by 2-oxoisovalerate dehydrogenase E1 component: FRD01_06365.
  (S)-3-Methyl-2-oxopentanoic acid + Thiamin diphosphate => 2-Methyl-1-hydroxybutyl-ThPP. (S)-3-Methyl-2-oxopentanoic acid + Thiamin diphosphate <=> 2-Methyl-1-hydroxybutyl-ThPP + CO2 (R07603, EC 1.2.4.4). Catalysed by 2-oxoisovalerate dehydrogenase E1 component: FRD01_06365.
  Enzyme N6-(lipoyl)lysine + 2-Methyl-1-hydroxybutyl-ThPP => [Dihydrolipoyllysine-residue (2-methylpropanoyl)transferase] S-(2-methylbutanoyl)dihydrolipoyllysine + Thiamin diphosphate. 2-Methyl-1-hydroxybutyl-ThPP + Enzyme N6-(lipoyl)lysine <=> [Dihydrolipoyllysine-residue (2-methylpropanoyl)transferase] S-(2-methylbutanoyl)dihydrolipoyllysine + Thiamin diphosphate (R07604, EC 1.2.4.4). Catalysed by 2-oxoisovalerate dehydrogenase E1 component: FRD01_06365.
  (S)-2-Methylbutanoyl-CoA => 2-Methylbut-2-enoyl-CoA. (S)-2-Methylbutanoyl-CoA + Acceptor <=> 2-Methylbut-2-enoyl-CoA + Reduced acceptor (R03172, EC 1.3.8.7). Catalysed by acyl-CoA dehydrogenase: FRD01_12240, FRD01_21605.
  2-Methylbut-2-enoyl-CoA => (2S,3S)-3-Hydroxy-2-methylbutanoyl-CoA. (2S,3S)-3-Hydroxy-2-methylbutanoyl-CoA <=> 2-Methylbut-2-enoyl-CoA + H2O (R04204, EC 4.2.1.17). Catalysed by 3-hydroxyacyl-CoA dehydrogenase / enoyl-CoA hydratase / 3-hydroxybutyryl-CoA epimerase: fadJ (FRD01_08635).
  (2S,3S)-3-Hydroxy-2-methylbutanoyl-CoA <=> 2-Methylacetoacetyl-CoA. (2S,3S)-3-Hydroxy-2-methylbutanoyl-CoA + NAD+ <=> 2-Methylacetoacetyl-CoA + NADH + H+ (R04203, EC 1.1.1.35). Catalysed by 3-hydroxyacyl-CoA dehydrogenase / enoyl-CoA hydratase / 3-hydroxybutyryl-CoA epimerase: fadJ.
  2-Methylacetoacetyl-CoA => Propanoyl-CoA + Acetyl-CoA. Propanoyl-CoA + Acetyl-CoA <=> CoA + 2-Methylacetoacetyl-CoA (R00927, EC 2.3.1.16). Catalysed by acetyl-CoA acyltransferase: FRD01_06855, FRD01_08630, FRD01_23250.
  Acetyl-CoA <=> Acetoacetyl-CoA. 2 Acetyl-CoA <=> CoA + Acetoacetyl-CoA (R00238, EC 2.3.1.16, 2.3.1.9). Catalysed by acetyl-CoA C-acetyltransferase: FRD01_07825; acetyl-CoA acyltransferase: FRD01_06855, FRD01_08630, FRD01_23250.
  2-Methylpropanoyl-CoA => 2-Methylprop-2-enoyl-CoA. 2-Methylpropanoyl-CoA + Acceptor <=> 2-Methylprop-2-enoyl-CoA + Reduced acceptor (R02661, EC 1.3.8.7). Catalysed by acyl-CoA dehydrogenase: FRD01_12240, FRD01_21605.
  2-Methylprop-2-enoyl-CoA => (S)-3-Hydroxyisobutyryl-CoA. 2-Methylprop-2-enoyl-CoA + H2O <=> (S)-3-Hydroxyisobutyryl-CoA (R04224, EC 4.2.1.17). Catalysed by 3-hydroxyacyl-CoA dehydrogenase / enoyl-CoA hydratase / 3-hydroxybutyryl-CoA epimerase: fadJ.
  3-Methylcrotonyl-CoA <=> 3-Hydroxyisovaleryl-CoA. 3-Hydroxyisovaleryl-CoA <=> 3-Methylcrotonyl-CoA + H2O (R04137, EC 4.2.1.17). Catalysed by 3-hydroxyacyl-CoA dehydrogenase / enoyl-CoA hydratase / 3-hydroxybutyryl-CoA epimerase: fadJ.
  Acetoacetate <=> Acetoacetyl-CoA. Succinyl-CoA + Acetoacetate <=> Succinate + Acetoacetyl-CoA (R00410, EC 2.8.3.5). Catalysed by 3-oxoacid CoA-transferase subunit A: FRD01_17985; 3-oxoacid CoA-transferase subunit B: FRD01_17990.
  L-Valine <=> 3-Methyl-2-oxobutanoic acid. L-Valine + 2-Oxoglutarate <=> 3-Methyl-2-oxobutanoic acid + L-Glutamate (R01214, EC 2.6.1.42). Catalysed by branched-chain amino acid aminotransferase: FRD01_01860, FRD01_08185.
  L-Valine <=> 3-Methyl-2-oxobutanoic acid. L-Valine + H2O + NAD+ <=> 3-Methyl-2-oxobutanoic acid + Ammonia + NADH + H+ (R01434, EC 1.4.1.9). Catalysed by leucine dehydrogenase: FRD01_07760.
  2-Methyl-3-oxopropanoate => Propanoyl-CoA. 2-Methyl-3-oxopropanoate + CoA + NAD+ <=> Propanoyl-CoA + CO2 + NADH + H+ (R00922, EC 1.2.1.27). Catalysed by malonate-semialdehyde dehydrogenase (acetylating) / methylmalonate-semialdehyde dehydrogenase: FRD01_15775.
  L-Isoleucine <=> (S)-3-Methyl-2-oxopentanoic acid. L-Isoleucine + 2-Oxoglutarate <=> (S)-3-Methyl-2-oxopentanoic acid + L-Glutamate (R02199, EC 2.6.1.42). Catalysed by branched-chain amino acid aminotransferase: FRD01_01860, FRD01_08185.

Name of this pathway: Valine, leucine and isoleucine degradation - Allomicrovenator marinus
KEGG pathway bbae00280
Class: Metabolism > Amino acid metabolism
